L-cysteine biosynthesis in Fusarium kuroshium

Class: Amino-acid biosynthesis. Proteins placed by automatic annotation (unreviewed entries).

Sub-pathway: L-cysteine from L-homocysteine and L-serine
Step 1 of 2: cystathionine beta-synthase (EC 4.2.1.22). Genes: CDV36_001345 (A0A3M2SN13)
  L-homocysteine + L-serine = L,L-cystathionine + H2O [RHEA:10112]
